Poxalicum (Penicillium-GEMs): Reactions with no subsystem (part 2 of 5)
Organism: Penicillium oxalicum
1131 reactions and 768 genes.

216. enoyl-ACP reductase
   pentadecanoyl-[acp] + NADP+ <=> trans-pentadec-2-enoyl-[acp] + NADPH
   Genes: 1215 or 1447 or 2125

217. acyl-ACP-hydrolase
   tridecanoyl-[acp] + H2O => a holo-[acyl-carrier protein] + tridecanoate
   Genes: 1215 or 1447 or 2125

218. long-chain-fatty-acid-CoA ligase
   tridecanoate + CoA + ATP (ATP_CCO-CYTOSOL) => 6-trans-tridecenoyl-CoA (CPD-15651_CCO-CYTOSOL) + AMP + diphosphate
   Genes: 22

219. tridecanoyl-CoA peroxisomal permease
   6-trans-tridecenoyl-CoA (CPD-15651_CCO-CYTOSOL) <=> 6-trans-tridecenoyl-CoA (CPD-15651_CCO-PERI-BAC)
   Genes: 119

220. peroxisomal fatty-acyl coenzyme A oxidase
   oxygen (OXYGEN-MOLECULE_CCO-PERI-BAC) + 6-trans-tridecenoyl-CoA (CPD-15651_CCO-PERI-BAC) => 2-trans-6-trans-tridecadienoyl-CoA + hydrogen peroxide
   Genes: 2155 or 5079

221. enoyl-CoA hydratase
   2-trans-6-trans-tridecadienoyl-CoA + H2O => (3R)-hydroxy, 6-trans-tridecenoyl-CoA
   Genes: 3044

222. long-chain-fatty-acid-CoA ligase
   ATP (ATP_CCO-CYTOSOL) + heptadecanoate + CoA => heptadecanoyl-CoA (CPD-14723_CCO-CYTOSOL) + AMP + diphosphate
   Genes: 22

223. heptadecanoyl-CoA peroxisomal permease
   heptadecanoyl-CoA (CPD-14723_CCO-CYTOSOL) <=> heptadecanoyl-CoA (CPD-14723_CCO-PERI-BAC)
   Genes: 119

224. peroxisomal fatty-acyl coenzyme A oxidase
   oxygen (OXYGEN-MOLECULE_CCO-PERI-BAC) + heptadecanoyl-CoA (CPD-14723_CCO-PERI-BAC) => hydrogen peroxide + 10-trans-heptadecenoyl-CoA
   Genes: 2155 or 5079

225. enoyl-CoA hydratase
   10-trans-heptadecenoyl-CoA + H2O => 3-hydroxyheptadecanoyl-CoA
   Genes: 3044

226. 3-oxoacyl-[acyl-carrier-protein] synthase
   a decanoyl-[acp] + a malonyl-[acp] => CO2 + a holo-[acyl-carrier protein] + a 3-oxo-dodecanoyl-[acp]
   Genes: 1212 or 1445 or 2123

227. 3-oxoacyl-[acyl-carrier-protein] reductase
   a 3-oxo-dodecanoyl-[acp] + NADPH <=> NADP+ + a (3R)-3-hydroxydodecanoyl-[acp]
   Genes: 1212 or 1445 or 2123

228. long-chain-fatty-acid-CoA ligase
   a hexadecenoates + ATP (ATP_CCO-CYTOSOL) + CoA => diphosphate + AMP + a hexadecenoyl-CoA (n-C16:1CoA)
   Genes: 22

229. 3-oxoacyl-[acyl-carrier-protein] synthase
   a malonyl-[acp] + a palmitoyl-[acp] => a 3-oxo-stearoyl-[acp] + a holo-[acyl-carrier protein] + CO2
   Genes: 1212 or 1445 or 2123

230. enoyl-ACP reductase
   NADP+ + a palmitoyl-[acp] <=> NADPH + a trans hexadecenoyl-[acp]
   Genes: 1215 or 1447 or 2125

231. 3-hydroxypalmitoyl-[acyl-carrier-protein] dehydratase
   a (3R)-3-hydroxypalmitoyl-[acp] <=> H2O + a trans hexadecenoyl-[acp]
   Genes: 1215 or 1447 or 2125

232. no name ENZRXN0-7990
   sn-glycerol 3-phosphate + a palmitoyl-[acp] => 1-palmitoylglycerol 3-phosphate + a holo-[acyl-carrier protein]
   Genes: 7572

233. acyl-ACP-hydrolase
   a palmitoyl-[acp] + H2O => palmitate + a holo-[acyl-carrier protein]
   Genes: 1215 or 1447 or 2125

234. long-chain-fatty-acid-CoA ligase
   CoA + ATP (ATP_CCO-CYTOSOL) + (9Z,12E)-octadecadienoate => 9-cis, 11-trans-octadecadienoyl-CoA + diphosphate + AMP
   Genes: 22

235. acyl-ACP-hydrolase
   octadecenoyl-[acp] + H2O => cis-2-octadecenoate + a holo-[acyl-carrier protein]
   Genes: 1215 or 1447 or 2125

236. long-chain-fatty-acid-CoA ligase
   cis-2-octadecenoate + ATP (ATP_CCO-CYTOSOL) + CoA => AMP + an octadecenoyl-CoA (n-C18:1CoA) + diphosphate
   Genes: 22

237. ceramide synthase
   an octadecenoyl-CoA (n-C18:1CoA) + D-erythro-sphinganine => cerebrin 2 (comp. B) + CoA
   Genes: 7840

238. ceramide synthase
   sphinganine (C20) + an octadecenoyl-CoA (n-C18:1CoA) => CoA + cerebrin 2 (comp. D)
   Genes: 7840

239. ceramide synthase
   an octadecenoyl-CoA (n-C18:1CoA) + sphinganine (C19:1) => CoA + cerebroside 2
   Genes: 7840

240. 2-hydroxyacylsphingosine 1-beta-glucosyltransferase
   cerebroside 2 + UDP-alpha-D-glucose => glucocerebroside 2 + UDP
   Genes: 9803

241. ceramide synthase
   an octadecenoyl-CoA (n-C18:1CoA) + phytosphingosine => cerebrin 1 (comp. B) + CoA
   Genes: 7840

242. ceramide synthase
   an octadecenoyl-CoA (n-C18:1CoA) + phytosphingosine (C20) => CoA + cerebrin 1 (comp. D)
   Genes: 7840

243. 3-oxoacyl-[acyl-carrier-protein] reductase
   3-oxopentanoyl-[acp] + NADPH <=> NADP+ + 3-hydroxypentanoyl-[acp]
   Genes: 1212 or 1445 or 2123

244. long-chain-fatty-acid-CoA ligase
   CoA + undecanoate + ATP (ATP_CCO-CYTOSOL) => AMP + 3-trans-undecenoyl-CoA + diphosphate
   Genes: 22

245. long-chain-fatty-acid-CoA ligase
   ATP (ATP_CCO-CYTOSOL) + CoA + arachidate => icosanoyl-CoA (CPD-9965_CCO-CYTOSOL) + AMP + diphosphate
   Genes: 22

246. icosanoyl-CoA peroxisomal permease
   icosanoyl-CoA (CPD-9965_CCO-CYTOSOL) <=> icosanoyl-CoA (CPD-9965_CCO-PERI-BAC)
   Genes: 119

247. peroxisomal fatty-acyl coenzyme A oxidase
   icosanoyl-CoA (CPD-9965_CCO-PERI-BAC) + oxygen (OXYGEN-MOLECULE_CCO-PERI-BAC) => hydrogen peroxide + trans-C20-2-enoyl-CoA
   Genes: 2155 or 5079

248. enoyl-CoA hydratase
   H2O + trans-C20-2-enoyl-CoA => 3-hydroxyicosanoyl-CoA
   Genes: 3044

249. long-chain-fatty-acid-CoA ligase
   CoA + ATP (ATP_CCO-CYTOSOL) + myristate => AMP + diphosphate + myristoyl-CoA (TETRADECANOYL-COA_CCO-CYTOSOL)
   Genes: 22

250. no name _2.3.1.97-RXN
   glycyl-peptide + myristoyl-CoA (TETRADECANOYL-COA_CCO-CYTOSOL) <=> N-tetradecanoylglycyl-peptide + CoA
   Genes: 5594

251. myristoyl-CoA peroxisomal permease
   myristoyl-CoA (TETRADECANOYL-COA_CCO-CYTOSOL) <=> myristoyl-CoA (TETRADECANOYL-COA_CCO-PERI-BAC)
   Genes: 119

252. peroxisomal fatty-acyl coenzyme A oxidase
   oxygen (OXYGEN-MOLECULE_CCO-PERI-BAC) + myristoyl-CoA (TETRADECANOYL-COA_CCO-PERI-BAC) => hydrogen peroxide + 2-trans-tetradecenoyl-CoA
   Genes: 2155 or 5079

253. no name ENZRXN0-7989
   a myristoyl-[acp] + sn-glycerol 3-phosphate => 1-myristoylglycerol 3-phosphate + a holo-[acyl-carrier protein]
   Genes: 7572

254. 3-oxoacyl-[acyl-carrier-protein] synthase
   a myristoyl-[acp] + a malonyl-[acp] => a 3-oxo-palmitoyl-[acp] + CO2 + a holo-[acyl-carrier protein]
   Genes: 1212 or 1445 or 2123

255. 3-oxoacyl-[acyl-carrier-protein] reductase
   NADPH + a 3-oxo-palmitoyl-[acp] <=> a (3R)-3-hydroxypalmitoyl-[acp] + NADP+
   Genes: 1212 or 1445 or 2123

256. 3-oxoacyl-[acyl-carrier-protein] reductase
   NADPH + 3-oxoheptanoyl-[acp] <=> NADP+ + 3-hydroxyheptanoyl-[acp]
   Genes: 1212 or 1445 or 2123

257. 3-hydroxypalmitoyl-[acyl-carrier-protein] dehydratase
   3-hydroxyheptanoyl-[acp] <=> H2O + trans-hept-2-enoyl-[acp]
   Genes: 1215 or 1447 or 2125

258. enoyl-ACP reductase
   NADPH + trans-hept-2-enoyl-[acp] <=> heptanoyl-[acp] + NADP+
   Genes: 1215 or 1447 or 2125

259. acyl-ACP-hydrolase
   pentanoyl-[acp] + H2O => pentanoate + a holo-[acyl-carrier protein]
   Genes: 1215 or 1447 or 2125

260. long-chain-fatty-acid-CoA ligase
   pentanoate + ATP (ATP_CCO-CYTOSOL) + CoA => diphosphate + AMP + pentanoyl-CoA
   Genes: 22

261. long-chain-fatty-acid-CoA ligase
   CoA + (7Z,10Z)-hexadecadienoate + ATP (ATP_CCO-CYTOSOL) => (9Z,12E)-hexadecadienoyl-CoA + AMP + diphosphate
   Genes: 22

262. long-chain-fatty-acid-CoA ligase
   ATP (ATP_CCO-CYTOSOL) + CoA + heptanoate => AMP + diphosphate + heptanoyl-CoA (CPD-14432_CCO-CYTOSOL)
   Genes: 22

263. heptanoyl-CoA peroxisomal permease
   heptanoyl-CoA (CPD-14432_CCO-CYTOSOL) <=> heptanoyl-CoA (CPD-14432_CCO-PERI-BAC)
   Genes: 119

264. long-chain-fatty-acid-CoA ligase
   10-trans-heptadecenoate + ATP (ATP_CCO-CYTOSOL) + CoA => AMP + 10-cis-heptadecenoyl-CoA + diphosphate
   Genes: 22

265. serine C-palmitoyltransferase
   10-cis-heptadecenoyl-CoA + L-serine (SER_CCO-CYTOSOL) => CoA + 3-dehydrosphinganine (C19:1) + CO2
   Genes: 8217 or 8218

266. sphinganine:NADP+ 3-oxidoreductase
   3-dehydrosphinganine (C19:1) + NADPH => NADP+ + sphinganine (C19:1)
   Genes: 624

267. ceramide synthase
   stearoyl-CoA (STEAROYL-COA_CCO-CYTOSOL) + sphinganine (C19:1) => CoA + cerebroside 1
   Genes: 7840

268. 2-hydroxyacylsphingosine 1-beta-glucosyltransferase
   cerebroside 1 + UDP-alpha-D-glucose => UDP + glucocerebroside 1
   Genes: 9803

269. 3-oxoacyl-[acyl-carrier-protein] synthase
   a malonyl-[acp] + a stearoyl-[acp] => a holo-[acyl-carrier protein] + CO2 + 3-oxoicosanoyl-[acp]
   Genes: 1212 or 1445 or 2123

270. 3-oxoacyl-[acyl-carrier-protein] reductase
   NADPH + 3-oxoicosanoyl-[acp] <=> a (3R)-3-hydroxyarachidoyl-[acp] + NADP+
   Genes: 1212 or 1445 or 2123

271. stearoyl-CoA 9-desaturase
   a stearoyl-[acp] + NADH + oxygen (OXYGEN-MOLECULE_CCO-CYTOSOL) => 2 H2O + octadecenoyl-[acp] + NAD+
   Genes: 2193

272. enoyl-ACP reductase
   NADP+ + a stearoyl-[acp] <=> NADPH + a trans-octadec-2-enoyl-[acp]
   Genes: 1215 or 1447 or 2125

273. 3-hydroxypalmitoyl-[acyl-carrier-protein] dehydratase
   a (3R)-3-hydroxystearoyl-[acp] <=> H2O + a trans-octadec-2-enoyl-[acp]
   Genes: 1215 or 1447 or 2125

274. long-chain-fatty-acid-CoA ligase
   ATP (ATP_CCO-CYTOSOL) + CoA + pentadecanoate => AMP + pentadecanoyl-CoA (CPD-14724_CCO-CYTOSOL) + diphosphate
   Genes: 22

275. pentadecanoyl-CoA peroxisomal permease
   pentadecanoyl-CoA (CPD-14724_CCO-CYTOSOL) <=> pentadecanoyl-CoA (CPD-14724_CCO-PERI-BAC)
   Genes: 119

276. peroxisomal fatty-acyl coenzyme A oxidase
   oxygen (OXYGEN-MOLECULE_CCO-PERI-BAC) + pentadecanoyl-CoA (CPD-14724_CCO-PERI-BAC) => trans-pentadec-2-enoyl-CoA + hydrogen peroxide
   Genes: 2155 or 5079

277. enoyl-CoA hydratase
   trans-pentadec-2-enoyl-CoA + H2O => 3-hydroxypentadecanoyl-CoA
   Genes: 3044

278. 3-oxoacyl-[acyl-carrier-protein] synthase
   a malonyl-[acp] + pentadecanoyl-[acp] => 3-oxoheptadecanoyl-[acp] + a holo-[acyl-carrier protein] + CO2
   Genes: 1212 or 1445 or 2123

279. 3-oxoacyl-[acyl-carrier-protein] reductase
   3-oxoheptadecanoyl-[acp] + NADPH <=> 3-hydroxyheptadecanoyl-[acp] + NADP+
   Genes: 1212 or 1445 or 2123

280. enoyl-ACP reductase
   a crotonyl-[acp] + NADPH <=> NADP+ + a butyryl-[acp]
   Genes: 1215 or 1447 or 2125

281. acyl-ACP-hydrolase
   H2O + a butyryl-[acp] => a holo-[acyl-carrier protein] + butanoate
   Genes: 1215 or 1447 or 2125

282. long-chain-fatty-acid-CoA ligase
   CoA + ATP (ATP_CCO-CYTOSOL) + butanoate => butanoyl-CoA + diphosphate + AMP
   Genes: 22

283. 3-oxoacyl-[acyl-carrier-protein] reductase
   NADP+ + 3-hydroxynonanoyl-[acp] <=> 3-oxononanoyl-[acp] + NADPH
   Genes: 1212 or 1445 or 2123

284. no name _2.3.1.158-RXN
   a 1,2-diacyl-sn-glycerol + a phospholipid (Phospholipids_CCO-CYTOSOL) <=> a triacyl-sn-glycerol + a lyso-phospholipid
   Genes: 4657

285. 1-acylglycerol-3-phosphate O-acyltransferase
   a lyso-phospholipid + an acyl-[acyl-carrier protein] => a 1,2-diacyl-sn-glycerol 3-phosphate + a holo-[acyl-carrier protein]
   Genes: 4188 or 4189

286. 1,2-diacyl-sn-glycerol 3-phosphate phosphohydrolase
   a 1,2-diacyl-sn-glycerol 3-phosphate + H2O => phosphate (Pi_CCO-CYTOSOL) + a 1,2-diacyl-sn-glycerol
   Genes: 3255

287. no name _2-ACYLGLYCEROL-O-ACYLTRANSFERASE-RXN
   an acyl-CoA + a 2-monoglyceride <=> a 1,2-diacyl-sn-glycerol + CoA
   Genes: 6236

288. sterol O-acyltransferase
   a 1,2-diacyl-sn-glycerol + ergosterol => ergosteryl oleate + 1-acyl-sn-glycerol
   Genes: 4032

289. sterol esterase
   H2O + ergosteryl oleate => a fatty acid + ergosterol
   Genes: 9331

290. long-chain-fatty-acid-CoA ligase
   a fatty acid + ATP (ATP_CCO-CYTOSOL) + CoA => diphosphate + an acyl-CoA + AMP
   Genes: 22

291. no name ENZRXN3O-11282
   an acyl-CoA + a 1-acyl-sn-glycero-3-phosphocholine <=> a phosphatidylcholine + CoA
   Genes: 1048

292. lysophospholipase/phospholipase B
   a phosphatidylcholine => 2 a fatty acid + sn-glycero-3-phosphocholine
   Genes: 5516

293. sn-glycero-3-phosphocholine glycerophosphohydrolase
   sn-glycero-3-phosphocholine + H2O => choline + sn-glycerol 3-phosphate
   Genes: 7514

294. choline dehydrogenase
   choline + FAD (FAD_CCO-MIT-LUM) => FADH2 + betaine aldehyde
   Genes: 1560 or 4252

295. no name ENZRXN-10502
   an electron-transfer quinone + sn-glycerol 3-phosphate => an electron-transfer quinol + glycerone phosphate
   Genes: 6804

296. glycerol-3-phosphate acyltransferase
   an acyl-[acyl-carrier protein] + glycerone phosphate => 1-acylglycerone 3-phosphate + a holo-[acyl-carrier protein]
   Genes: 212 or 8443

297. no name ENZRXN0-7988
   a cis-vaccenoyl-[acp] + sn-glycerol 3-phosphate => a holo-[acyl-carrier protein] + 1-cis-vaccenoylglycerol-3-phosphate
   Genes: 7572

298. no name ENZRXN3O-4096
   sn-glycerol 3-phosphate + a long-chain acyl-CoA => a 1-acyl-sn-glycerol 3-phosphate + CoA

299. no name ENZRXN66-2504
   a long-chain acyl-CoA + a 1-acyl-sn-glycerol 3-phosphate => CoA + a 1,2-diacyl-sn-glycerol 3-phosphate

300. CDP-diacylglycerol:sn-glycerol-3-phosphate 3-phosphatidyltransferase
   sn-glycerol 3-phosphate + a CDP-diacylglycerol => CMP + 1-(3-sn-phosphatidyl)-sn-glycerol 3-phosphate
   Genes: 9306

301. sn-glycerol-3-phosphate phosphohydrolase
   sn-glycerol 3-phosphate + H2O => phosphate (Pi_CCO-CYTOSOL) + glycerol
   Genes: 7165

302. ATP:glycerol 3-phosphotransferase
   ATP (ATP_CCO-CYTOSOL) + glycerol => sn-glycerol 3-phosphate + ADP (ADP_CCO-CYTOSOL)
   Genes: 8423 or 8962

303. no name ENZRXN0-6578
   sn-glycerol 3-phosphate + NADP+ <=> H+ (PROTON_CCO-CYTOSOL) + NADPH + L-glyceraldehyde 3-phosphate
   Genes: 4433

304. no name ENZRXN-19500
   a 2-oxo carboxylate + H+ (PROTON_CCO-CYTOSOL) <=> an aldehyde + CO2
   Genes: 4854

305. no name ENZRXN66-2201
   H2O + an aldehyde + NAD+ => 2 H+ (PROTON_CCO-CYTOSOL) + NADH + a carboxylate
   Genes: 3884 or 5527 or 7927

306. no name ACYL-LYSINE-DEACYLASE-RXN
   H2O + an N6acyl-L-lysine <=> a carboxylate + L-lysine (LYS_CCO-CYTOSOL)
   Genes: 3578

307. L-lysine:tRNALys ligase (AMP-forming)
   L-lysine (LYS_CCO-CYTOSOL) + ATP (ATP_CCO-CYTOSOL) + transfer RNA => AMP + diphosphate + an L-lysyl-[tRNAlys]
   Genes: 2908 or 2909

308. L-lysine permease
   L-lysine (LYS_CCO-CYTOSOL) <=> L-lysine (LYS_CCO-EXTRACELLULAR)
   Genes: 4413

309. no name _3.5.1.52-RXN
   a [protein]-N4-(N-acetyl-beta-D-glucosaminyl)-L-asparagine + H2O <=> a [protein]-L-aspartate + N-acetyl-beta-glucosaminylamine + H+ (PROTON_CCO-CYTOSOL)
   Genes: 5201

310. no name _1.1.1.252-RXN
   NADP+ + scytalone <=> NADPH + H+ (PROTON_CCO-CYTOSOL) + 1,3,6,8-naphthalenetetrol
   Genes: 9206

311. no name ENZRXN-22974
   S-adenosyl-L-methionine + lovastatin nonaketide synthase + 9 malonyl-CoA + 11 NADPH + 19 H+ (PROTON_CCO-CYTOSOL) => 11 NADP+ + dihydromonacolin L-[lovastatin nonaketide synthase] + 9 CoA + 6 H2O + 9 CO2 + S-adenosyl-L-homocysteine
   Genes: (9165 or 9972 or 4422 or 4234 or 4000 or 3911 or 1230) and (9168 or 4238 or 1233 or 4421 or 4010 or 4610)

312. no name ENZRXN-24034
   S-adenosyl-L-methionine + a [protein]-L-arginine <=> S-adenosyl-L-homocysteine + [protein]-N5-methyl-L-arginine + H+ (PROTON_CCO-CYTOSOL)
   Genes: 4321

313. no name ENZRXN-24036
   S-adenosyl-L-methionine + [protein]-Nomega-methyl-L-arginine <=> [protein]-Nomega,Nomega-dimethyl-L-arginine + S-adenosyl-L-homocysteine + H+ (PROTON_CCO-CYTOSOL)
   Genes: 2608

314. no name ENZRXN-24039
   [protein]-Nomega-methyl-L-arginine + S-adenosyl-L-methionine <=> [protein]-Nomega,N'omega-dimethyl-L-arginine + S-adenosyl-L-homocysteine + H+ (PROTON_CCO-CYTOSOL)
   Genes: 7501

315. no name ENZRXN-15113
   (2E)-4-hydroxy-5-methyl-2-propylidene-3(2H)-furanone + H+ (PROTON_CCO-CYTOSOL) + NADPH => NADP+ + 4-hydroxy-5-methyl-2-propyl-3(2H)-furanone
   Genes: 1161 or 3682

316. no name ENZRXN66-1226
   H2O + H+ (PROTON_CCO-CYTOSOL) + L(or D)-O-phosphoserine => phosphate (Pi_CCO-CYTOSOL) + serine
   Genes: 1992

317. no name PNP-ENZRXN
   a purine ribonucleoside + phosphate (Pi_CCO-CYTOSOL) <=> alpha-D-ribose-1-phosphate + a purine base
   Genes: 1013

318. no name RXN-14029
   phosphate (Pi_CCO-CYTOSOL) + a purine 2'-deoxyribonucleoside <=> a purine base + 2-deoxy-alpha-D-ribose 1-phosphate
   Genes: 1013

319. no name _3.6.3.42-RXN
   H2O + ATP (ATP_CCO-CYTOSOL) + a beta-D glucan (Beta-D-Glucans_CCO-CYTOSOL) <=> phosphate (Pi_CCO-CYTOSOL) + ADP (ADP_CCO-CYTOSOL) + a beta-D glucan (Beta-D-Glucans_CCO-EXTRACELLULAR)
   Genes: 5240 or 8159

320. no name ENZRXN-14526
   GTP + CoA + succinate (SUC_CCO-CYTOSOL) <=> GDP + succinyl-CoA + phosphate (Pi_CCO-CYTOSOL)
   Genes: 9249 and 1106

321. no name ENZRXN-16089
   Ca2+ (CA+2_CCO-PLASTID-STR) + H2O + ATP (ATP_CCO-CYTOSOL) <=> ADP (ADP_CCO-CYTOSOL) + H+ (PROTON_CCO-CYTOSOL) + Ca2+ (CA+2_CCO-CYTOSOL) + phosphate (Pi_CCO-CYTOSOL)
   Genes: 5131

322. no name ENZRXN-16070
   ATP (ATP_CCO-CYTOSOL) + Ca2+ (CA+2_CCO-CYTOSOL) + H2O <=> Ca2+ (CA+2_CCO-RGH-ER-LUM) + phosphate (Pi_CCO-CYTOSOL) + H+ (PROTON_CCO-CYTOSOL) + ADP (ADP_CCO-CYTOSOL)
   Genes: 2530 or 5131 or 668

323. no name ENZRXN-15114
   NADPH + (2E)-2-butylidene-4-hydroxy-5-methyl-3(2H)-furanone + H+ (PROTON_CCO-CYTOSOL) => NADP+ + 2-butyl-4-hydroxy-5-methyl-3(2H)-furanone
   Genes: 1161 or 3682

324. no name ENZRXN-5281
   oxygen (OXYGEN-MOLECULE_CCO-CYTOSOL) + 4 L-ascorbate + 4 H+ (PROTON_CCO-CYTOSOL) => 2 H2O + 4 monodehydroascorbate radical
   Genes: 2116 or 495 or 7583

325. no name PROPANEDIOL-PHOSPHATE-DEHYDROGENASE-RXN
   NAD+ + 1,2-propanediol 1-phosphate <=> H+ (PROTON_CCO-CYTOSOL) + hydroxyacetone phosphate + NADH
   Genes: 7574

326. no name ENZRXN-25248
   oxygen (OXYGEN-MOLECULE_CCO-CYTOSOL) + an aliphatic glucosinolate + NADPH + H+ (PROTON_CCO-CYTOSOL) => an omega-(methylsulfinyl)-alkyl-glucosinolate + H2O + NADP+
   Genes: 9456

327. no name ENZRXN66-6098
   ATP (ATP_CCO-CYTOSOL) + a protein containing an (L-serine/L-threonine)-L-proline motif <=> ADP (ADP_CCO-CYTOSOL) + H+ (PROTON_CCO-CYTOSOL) + a protein containing a phosphorylated (L-serine/L-threonine)-L-proline motif
   Genes: 125 or 8165 or 8239

328. no name ENZRXN-23568
   2 H+ (PROTON_CCO-CYTOSOL) + a (4E)-sphing-4-enine ceramide + oxygen (OXYGEN-MOLECULE_CCO-CYTOSOL) + 2 a ferrocytochrome b5 => a (4E,8E)-sphinga-4,8-dienine ceramide + 2 a ferricytochrome b5 + 2 H2O
   Genes: 1689

329. no name ENZRXN66-2556
   a ferricytochrome b5 + NADH <=> NAD+ + a ferrocytochrome b5 + H+ (PROTON_CCO-CYTOSOL)
   Genes: 2901 or 6646

330. no name ENZRXN-23445
   a secondary alcohol + NAD+ <=> a ketone + NADH + H+ (PROTON_CCO-CYTOSOL)
   Genes: 828 or 9266

331. no name ENZRXN66-5097
   a [protein]-L-serine + ATP (ATP_CCO-CYTOSOL) <=> a protein L-serine phosphate + ADP (ADP_CCO-CYTOSOL) + H+ (PROTON_CCO-CYTOSOL)
   Genes: 4629 or 5647

332. no name RXN-7852
   hexanoyl-CoA (HEXANOYL-COA_CCO-CYTOSOL) + 3 H+ (PROTON_CCO-CYTOSOL) + 3 malonyl-CoA <=> 3 CoA + 3,5,7-trioxododecanoyl-CoA + 3 CO2
   Genes: 2098

333. no name ENZRXN0-6539
   2 NADPH + 2 H+ (PROTON_CCO-CYTOSOL) + 2-methyl-1,4-benzoquinone => methyl-1,4-benzoquinol + 2 NADP+
   Genes: 7234

334. no name ENZRXN0-442
   dATP + H2O <=> dAMP + diphosphate + H+ (PROTON_CCO-CYTOSOL)
   Genes: 2304

335. no name ENZRXN0-7737
   H2O + dAMP => 2'-deoxyadenosine + phosphate (Pi_CCO-CYTOSOL)
   Genes: 8019 or 8020

336. no name ENZRXN-21353
   2'-deoxyadenosine + UTP <=> H+ (PROTON_CCO-CYTOSOL) + UDP + dAMP

337. Transport of Fe2
   H+ (PROTON_CCO-MIT-LUM) + Fe+2 mit <=> H+ (PROTON_CCO-CYTOSOL) + Fe2+

338. no name ENZRXN-18338
   D-Iditol + NAD+ <=> NADH + keto-D-sorbose + H+ (PROTON_CCO-CYTOSOL)
   Genes: 8355

339. no name ENZRXN-12533
   3 malonyl-CoA + 2 H+ (PROTON_CCO-CYTOSOL) + isovaleryl-CoA <=> 6-(4-methyl-2-oxopentyl)-4-hydroxy-2-pyrone + 4 CoA + 3 CO2
   Genes: 2098

340. no name _2.7.11.25-RXN
   a [MAP kinase kinase]-(L-serine/L-threonine) + ATP (ATP_CCO-CYTOSOL) <=> H+ (PROTON_CCO-CYTOSOL) + ADP (ADP_CCO-CYTOSOL) + a [MAP kinase kinase] (L-serine/L-threonine) phosphate
   Genes: 675

341. no name ENZRXN66-5767
   a [histone]-L-lysine + acetyl-CoA <=> H+ (PROTON_CCO-CYTOSOL) + a [histone]-N6-acetyl-L-lysine + CoA
   Genes: 6663 or 6900

342. no name RXN-16317
   a [mitogen-activated protein kinase]-L-tyrosine + ATP (ATP_CCO-CYTOSOL) <=> ADP (ADP_CCO-CYTOSOL) + H+ (PROTON_CCO-CYTOSOL) + a [mitogen-activated protein kinase] L-tyrosine phosphate
   Genes: 1543 or 2709 or 556

343. malate dehydrogenation
   (S)-malate (MAL_CCO-CYTOSOL) + NAD+ <=> NADH + H+ (PROTON_CCO-CYTOSOL) + oxaloacetate (OXALACETIC_ACID_CCO-CYTOSOL)
   Genes: 1003 or 2138

344. no name RXN-14455
   ATP (ATP_CCO-CYTOSOL) + H2O + Cu+ (CU+_CCO-CYTOSOL) <=> phosphate (Pi_CCO-CYTOSOL) + ADP (ADP_CCO-CYTOSOL) + H+ (PROTON_CCO-CYTOSOL) + Cu+ (CU+_CCO-EXTRACELLULAR)
   Genes: 8575

345. no name ENZRXN-21879
   2 NADP+ + (2S,5S)-hexanediol <=> 2 H+ (PROTON_CCO-CYTOSOL) + 2 NADPH + 2,5-hexanedione
   Genes: 1400 or 3776

346. no name ENZRXN0-7858
   NAD+ + D-gluconate <=> H+ (PROTON_CCO-CYTOSOL) + 5-dehydro-D-gluconate + NADH
   Genes: 297

347. no name RXN-18031
   carbonic acid <=> hydrogencarbonate + H+ (PROTON_CCO-CYTOSOL)

348. no name ENZRXN0-6583
   acetyl-CoA + ATP (ATP_CCO-CYTOSOL) + a cytidine34 in [elongator tRNAmet] + H2O <=> phosphate (Pi_CCO-CYTOSOL) + an N4-acetylcytidine34 in [elongator tRNAmet] + H+ (PROTON_CCO-CYTOSOL) + CoA + ADP (ADP_CCO-CYTOSOL)
   Genes: 2977

349. no name RXN-14906
   ATP (ATP_CCO-CYTOSOL) + a [protein]-L-threonine <=> a [protein] L-threonine phosphate + H+ (PROTON_CCO-CYTOSOL) + ADP (ADP_CCO-CYTOSOL)
   Genes: 4629 or 5647

350. no name ENZRXN-12522
   3-methyl-2-oxobutanoate + an [apo BCAA dehydrogenase E2 protein] N6-lipoyl-L-lysine + H+ (PROTON_CCO-CYTOSOL) => an [apo BCAA dehydrogenase E2 protein] N6-S-[2-methylpropanoyl]dihydrolipoyl-L-lysine + CO2
   Genes: 9016 and 8775

351. no name RXN-12817
   a 5'-(N7-methyl 5'-triphosphoguanosine)-(purine-ribonucleotide)-[mRNA] + H2O <=> 2 H+ (PROTON_CCO-CYTOSOL) + a 5'-phosphopurine-[mRNA] + N7-methylguanosine 5'-diphosphate
   Genes: 7417

352. no name ENZRXN-20093
   a reduced putidaredoxin + NAD+ <=> H+ (PROTON_CCO-CYTOSOL) + an oxidized putidaredoxin + NADH
   Genes: 5858

353. no name ENZRXN-12099
   NAD+ + L-iditol <=> keto-L-sorbose + NADH + H+ (PROTON_CCO-CYTOSOL)
   Genes: 300

354. D-sorbitol dehydrogenase (acceptor)
   NADH + keto-L-sorbose => D-sorbitol + NAD+
   Genes: 300

355. no name ENZRXN0-6211
   dTTP + H2O <=> H+ (PROTON_CCO-CYTOSOL) + diphosphate + dTMP
   Genes: 2304

356. no name ENZRXN-18498
   a [protein]-N6-D-fructosyl-L-lysine + ATP (ATP_CCO-CYTOSOL) <=> H+ (PROTON_CCO-CYTOSOL) + ADP (ADP_CCO-CYTOSOL) + a [protein]-N6-(3-O-phospho-D-fructosyl)-L-lysine
   Genes: 2421

357. no name _3.6.1.24-RXN
   H2O + a p-nitrophenyl 5'-nucleotide <=> 2 H+ (PROTON_CCO-CYTOSOL) + 4-nitrophenol + a nucleoside 5'-monophosphate
   Genes: 2712 or 5646 or 8273 or 9330

358. no name _2.1.1.3-RXN
   dimethylsulfonioacetate + L-homocysteine <=> L-methionine (MET_CCO-CYTOSOL) + S-methylthioglycolate + H+ (PROTON_CCO-CYTOSOL)
   Genes: 5550 or 6764

359. L-methionine permease
   L-methionine (MET_CCO-EXTRACELLULAR) <=> L-methionine (MET_CCO-CYTOSOL)
   Genes: 4413

360. no name ENZRXN0-6403
   L-methionine (MET_CCO-CYTOSOL) + an oxidized thioredoxin + H2O <=> a reduced thioredoxin + L-methionine-(R)-S-oxide
   Genes: 4619

361. ribonucleoside-triphosphate reductase
   ATP (ATP_CCO-CYTOSOL) + a reduced thioredoxin => H2O + dATP + an oxidized thioredoxin
   Genes: 7444

362. ATP diphosphate-lyase (cyclizing; 3apos,5apos-cyclic-AMP-forming)
   dATP => diphosphate + 3apos,5apos-cyclic dAMP
   Genes: 8957

363. 35-cyclic nucleotide phosphodiesterase
   3apos,5apos-cyclic dAMP + H2O => dAMP
   Genes: 533

364. guanylate kinase
   GDP + dADP <=> dATP + GMP
   Genes: 6800

365. NADPH:oxidized-thioredoxin oxidoreductase
   an oxidized thioredoxin + NADPH => a reduced thioredoxin + NADP+
   Genes: 8323

366. ribonucleoside-triphosphate reductase
   a reduced thioredoxin + UTP => dUTP + H2O + an oxidized thioredoxin
   Genes: 7444

367. no name ENZRXN66-1640
   an oxidized thioredoxin + a 2'-deoxyribonucleoside 5'-diphosphate + H2O <=> a reduced thioredoxin + a ribonucleoside diphosphate
   Genes: 7444

368. ribonucleoside-triphosphate reductase
   CTP + a reduced thioredoxin => H2O + dCTP + an oxidized thioredoxin
   Genes: 7444

369. no name ENZRXN0-962
   H2O + an oxidized thioredoxin + a [protein]-L-methionine <=> a protein-L-methionine-(S)-S-oxide + a reduced thioredoxin
   Genes: 5245

370. ribonucleoside-triphosphate reductase
   GTP + a reduced thioredoxin => dGTP + an oxidized thioredoxin + H2O
   Genes: 7444

371. 2apos-deoxyuridine 5apos-diphosphate:oxidized-thioredoxin 2apos-oxidoreductase
   UDP + a reduced thioredoxin => an oxidized thioredoxin + H2O + dUDP
   Genes: 6103

372. 2apos-deoxycytidine diphosphate:oxidized-thioredoxin 2apos-oxidoreductase
   CDP + a reduced thioredoxin => an oxidized thioredoxin + dCDP + H2O
   Genes: 6103

373. 2apos-deoxyadenosine 5apos-diphosphate:oxidized-thioredoxin 2apos-oxidoreductase
   ADP (ADP_CCO-CYTOSOL) + a reduced thioredoxin => dADP + an oxidized thioredoxin + H2O
   Genes: 6103

374. adenosine 3apos,5apos-bisphosphate,sulfite:oxidized-thioredoxin oxidoreductase (3apos-phosphoadenosine-5apos-phosphosulfate -forming)
   3'-phosphoadenylyl-sulfate + a reduced thioredoxin => an oxidized thioredoxin + adenosine 3',5'-bisphosphate + sulfite
   Genes: 1993

375. no name ENZRXN0-6576
   H2O + adenosine 3',5'-bisphosphate => AMP + phosphate (Pi_CCO-CYTOSOL)
   Genes: 8727

376. no name ENZRXN0-7818
   ADP (ADP_CCO-CYTOSOL) + 4 H+ (PROTON_CCO-PERI-BAC) + phosphate (Pi_CCO-CYTOSOL) <=> H2O + 3 H+ (PROTON_CCO-CYTOSOL) + ATP (ATP_CCO-CYTOSOL)
   Genes: 1139 or 6452 or 9880

377. no name ENZRXN66-963
   a reduced electron-transfer flavoprotein + a ubiquinone <=> an oxidized electron-transfer flavoprotein + an ubiquinol + H+ (PROTON_CCO-CYTOSOL)
   Genes: 4681

378. no name ENZRXN-5541
   glutaryl-CoA + 2 H+ (PROTON_CCO-CYTOSOL) + an oxidized electron-transfer flavoprotein <=> CO2 + a reduced electron-transfer flavoprotein + crotonyl-CoA
   Genes: 1562

379. no name ENZRXN-21733
   H+ (PROTON_CCO-CYTOSOL) + a ubiquinone + NADH => an ubiquinol + NAD+
   Genes: 746

380. no name ENZRXN-19337
   5'-phospho-ribonucleotide-[tRNAHis] + ATP (ATP_CCO-CYTOSOL) + H+ (PROTON_CCO-CYTOSOL) => diphosphate + 5'-(5'-diphosphoadenosine)-ribonucleotide-[tRNAHis]
   Genes: 335

381. no name ENZRXN-19336
   5'-(5'-diphosphoadenosine)-ribonucleotide-[tRNAHis] + GTP => H+ (PROTON_CCO-CYTOSOL) + 5'-triphospho-guanosine-ribonucleotide-[tRNAHis] + AMP
   Genes: 335

382. no name ENZRXN66-1549
   ATP (ATP_CCO-CYTOSOL) + a D-hexose <=> ADP (ADP_CCO-CYTOSOL) + H+ (PROTON_CCO-CYTOSOL) + D-hexose 6-phosphate
   Genes: 3577

383. no name ENZRXN-24829
   1-palmitoylglycerone 3-phosphate + H+ (PROTON_CCO-CYTOSOL) + NADPH => 1-palmitoylglycerol 3-phosphate + NADP+
   Genes: 5740

384. no name SPHINGOSINE-N-ACYLTRANSFERASE-RXN
   a sphingoid base + an acyl-CoA <=> CoA + a ceramide + H+ (PROTON_CCO-CYTOSOL)
   Genes: 7840

385. no name ENZRXN-18097
   a monoamine + H2O + H+ (PROTON_CCO-CYTOSOL) + oxygen (OXYGEN-MOLECULE_CCO-CYTOSOL) => hydrogen peroxide + a primary amine + an aldehyde
   Genes: 4660

386. no name RXN-14636
   (3S)-3-hydroxy-L-arginine <=> H+ (PROTON_CCO-CYTOSOL) + (2S,3R)-capreo-mycidine 5 + H2O
   Genes: 5408 or 9156

387. no name ENZRXN-17504
   benzoate + H+ (PROTON_CCO-CYTOSOL) + NADPH + oxygen (OXYGEN-MOLECULE_CCO-CYTOSOL) => 4-hydroxybenzoate_CCO-CYTOSOL + NADP+ + H2O
   Genes: 6537

388. no name ENZRXN-20156
   an isoprenoid diphosphate + 4-hydroxybenzoate_CCO-CYTOSOL <=> a 4-hydroxy-3-polyprenylbenzoate + diphosphate
   Genes: 9046

389. polyisopentenylpyrolinate:4-hydroxybenzoate nonaprenyltransferase
   4-hydroxybenzoate_CCO-CYTOSOL + an all-trans-polyisoprenyl diphosphate => a 4-hydroxy-3-polyprenylbenzoate + diphosphate
   Genes: 9046

390. no name DIENOYLCOAREDUCT-ENZRXN
   trans-dec-2-enoyl-CoA + NADP+ <=> H+ (PROTON_CCO-CYTOSOL) + NADPH + trans-Delta2, cis-Delta4-decadienoyl-CoA
   Genes: 9648

391. no name ENZRXN66-1399
   a [glycine-cleavage complex H protein] N6-lipoyl-L-lysine + H+ (PROTON_CCO-CYTOSOL) + glycine (GLY_CCO-CYTOSOL) <=> CO2 + a [glycine-cleavage complex H protein] N6-aminomethyldihydrolipoyl-L-lysine
   Genes: 1378

392. no name ENZRXN0-7780
   a DNA containing an apurinic/apyrimidinic site <=> a 3'-terminal unsaturated sugar + H+ (PROTON_CCO-CYTOSOL) + a 5'-phospho-[DNA]
   Genes: 8519

393. no name ENZRXN-24989
   a 5'-phospho-[DNA] + ATP (ATP_CCO-CYTOSOL) + a [DNA]-3'-hydroxyl => diphosphate + DNAn + AMP
   Genes: 4335

394. no name ENZRXN-17149
   H2O + 5',5'''-diadenosine hexaphosphate <=> adenosine pentaphosphate + AMP + H+ (PROTON_CCO-CYTOSOL)
   Genes: 8673

395. no name _2.7.12.2-RXN
   ATP (ATP_CCO-CYTOSOL) + a [mitogen-activated protein kinase]-L-threonine <=> a [mitogen-activated protein kinase] L-threonine phosphate + H+ (PROTON_CCO-CYTOSOL) + ADP (ADP_CCO-CYTOSOL)
   Genes: 1543 or 2709 or 556

396. no name ENZRXN-19237
   H2O + H+ (PROTON_CCO-CYTOSOL) + ATP (ATP_CCO-CYTOSOL) <=> phosphate (Pi_CCO-CYTOSOL) + 2 H+ (PROTON_CCO-EXTRACELLULAR) + ADP (ADP_CCO-CYTOSOL)
   Genes: 1666 or 8655 or 9476

397. no name ENZRXN-22162
   H+ (PROTON_CCO-EXTRACELLULAR) + arbutin (HYDROQUINONE-O-BETA-D-GLUCOPYRANOSIDE_CCO-EXTRACELLULAR) => H+ (PROTON_CCO-CYTOSOL) + arbutin (HYDROQUINONE-O-BETA-D-GLUCOPYRANOSIDE_CCO-CYTOSOL)
   Genes: 1914 or 9288

398. no name ALDEHYDE-REDUCTASE-RXN
   NAD(P)+ + a sugar alcohol <=> H+ (PROTON_CCO-CYTOSOL) + an aldose + NAD(P)H
   Genes: 3771

399. no name ENZRXN-17602
   NAD(P)+ + xylitol <=> H+ (PROTON_CCO-CYTOSOL) + NAD(P)H + aldehydo-D-xylose
   Genes: 2915

400. no name ENZRXN-19304
   NAD(P)+ + a 5,6-dihydrouracil20 in tRNA <=> H+ (PROTON_CCO-CYTOSOL) + NAD(P)H + a uracil20 in tRNA
   Genes: 1924

401. no name ENZRXN-802
   2 oxygen (OXYGEN-MOLECULE_CCO-CYTOSOL) + NAD(P)H + 2 nitric oxide => NAD(P)+ + 2 nitrate (NITRATE_CCO-CYTOSOL) + H+ (PROTON_CCO-CYTOSOL)
   Genes: 1340

402. nitrate permease
   nitrate (NITRATE_CCO-EXTRACELLULAR) <=> nitrate (NITRATE_CCO-CYTOSOL)
   Genes: 369

403. no name CINNAMYL-ALCOHOL-DEHYDROGENASE-RXN
   NADP+ + cinnamyl alcohol <=> cinnamaldehyde + NADPH + H+ (PROTON_CCO-CYTOSOL)
   Genes: 1197 or 1726 or 5874

404. no name ENZRXN-18496
   a [protein]-N6-D-psicosyl-L-lysine + ATP (ATP_CCO-CYTOSOL) <=> a [protein]-N6-(O3)-phospho-D-psicosyl-L-lysine + H+ (PROTON_CCO-CYTOSOL) + ADP (ADP_CCO-CYTOSOL)
   Genes: 2421

405. no name ENZRXN-22960
   NADPH + an oxidized hemoprotein + H+ (PROTON_CCO-CYTOSOL) <=> NADP+ + a reduced hemoprotein
   Genes: 1681 or 7969

406. no name ENZRXN-17160
   H2O + 5',5'''-diadenosine pentaphosphate <=> AMP + adenosine tetraphosphate + H+ (PROTON_CCO-CYTOSOL)
   Genes: 8673

407. no name _2.4.1.198-RXN
   an L-1-phosphatidyl-inositol + UDP-N-acetyl-alpha-D-glucosamine <=> H+ (PROTON_CCO-CYTOSOL) + a 6-(N-acetyl-D-glucosaminyl)-1-phosphatidyl-1D-myo-inositol + UDP
   Genes: 47

408. no name ENZRXN-24658
   (R)-2-hydroxy-4-methylpentanoate + NADP+ <=> 4-methyl-2-oxopentanoate + NADPH + H+ (PROTON_CCO-CYTOSOL)
   Genes: 301

409. no name ENZRXN0-6515
   ATP (ATP_CCO-CYTOSOL) + a [protein]-(L-serine/L-threonine) <=> ADP (ADP_CCO-CYTOSOL) + H+ (PROTON_CCO-CYTOSOL) + a [protein] (L-serine/L-threonine) phosphate
   Genes: 2615 or 3198 or 3811 or 4678 or 7469 or 7505 or 9780

410. no name ENZRXN-13451
   2 H+ (PROTON_CCO-CYTOSOL) + superoxide => oxygen (OXYGEN-MOLECULE_CCO-CYTOSOL) + hydrogen peroxide
   Genes: 324 or 8563

411. polyamine oxidase
   N1-acetylspermidine + oxygen (OXYGEN-MOLECULE_CCO-CYTOSOL) + H2O => hydrogen peroxide + N-acetylputrescine + 3-aminopropanal
   Genes: 3466

412. polyamine oxidase
   N-acetylputrescine + oxygen (OXYGEN-MOLECULE_CCO-CYTOSOL) => 3-aminopropanal + hydrogen peroxide + 4-aminobutanal
   Genes: 3466

413. 3-aminopropanal:NAD+ oxidoreductase
   3-aminopropanal + NAD+ + H2O => NADH + beta-alanine
   Genes: 3884 or 5527 or 7927

414. no name RXN-8664
   D-tryptophan + oxygen (OXYGEN-MOLECULE_CCO-CYTOSOL) => N-formyl-D-kynurenine
   Genes: 2442

415. no name ENZRXN-18741
   2 R'C(R)SH + oxygen (OXYGEN-MOLECULE_CCO-CYTOSOL) => R'C(R)S-S(R)CR' + hydrogen peroxide
   Genes: 6477

416. sulfhydryl oxidase
   4 L-cysteine (CYS_CCO-CYTOSOL) + oxygen (OXYGEN-MOLECULE_CCO-CYTOSOL) => 2 H2O + 2 L-cystine (CYSTINE_CCO-CYTOSOL)
   Genes: 587

417. squalene,hydrogen-donor:oxygen oxidoreductase (2,3-epoxidizing)
   NADP+ + oxygen (OXYGEN-MOLECULE_CCO-CYTOSOL) + squalene => NADPH + H2O + (3S)-2,3-epoxy-2,3-dihydrosqualene
   Genes: 9616

418. no name RXN-17510
   methylglyoxal + H2O + oxygen (OXYGEN-MOLECULE_CCO-CYTOSOL) => pyruvate + hydrogen peroxide + H+ (PROTON_CCO-CYTOSOL)

419. no name ENZRXN-21357
   2 a reduced c-type cytochrome + hydrogen peroxide + 2 H+ (PROTON_CCO-CYTOSOL) => 2 an oxidized c-type cytochrome + 2 H2O
   Genes: 5473

420. no name ENZRXN-12536
   isovaleryl-CoA + 2 malonyl-CoA + H+ (PROTON_CCO-CYTOSOL) <=> 6-isobutyl-4-hydroxy-2-pyrone + 2 CO2 + 3 CoA
   Genes: 2098

421. no name ENZRXN0-7867
   an N6-L-threonylcarbamoyladenine37 in tRNA + ATP (ATP_CCO-CYTOSOL) <=> H+ (PROTON_CCO-CYTOSOL) + a cyclic N6-L-threonylcarbamoyladenosine 37 in tRNA + ADP (ADP_CCO-CYTOSOL) + phosphate (Pi_CCO-CYTOSOL)
   Genes: 9776

422. no name APIOSE-1-REDUCTASE-RXN
   NAD+ + D-Apiitol <=> D-apiose + H+ (PROTON_CCO-CYTOSOL) + NADH
   Genes: 8475

423. no name ENZRXN0-7857
   NADH + 11-deoxycorticosterone + H+ (PROTON_CCO-CYTOSOL) => 4-pregnen-20,21-diol-3-one + NAD+
   Genes: 297

424. no name _3.5.2.16-RXN
   H2O + maleimide <=> H+ (PROTON_CCO-CYTOSOL) + maleamate
   Genes: 9356

425. no name MEVALDATE-REDUCTASE-RXN
   (R)-mevalonate + NAD+ <=> mevaldate + H+ (PROTON_CCO-CYTOSOL) + NADH
   Genes: 2554 or 4780

426. no name RXN-13186
   H+ (PROTON_CCO-CYTOSOL) + 2 oxygen (OXYGEN-MOLECULE_CCO-CYTOSOL) + a [protein] N6,N6-dimethyl-L-lysine + 2 2-oxoglutarate => 2 succinate (SUC_CCO-CYTOSOL) + a [protein]-L-lysine + 2 formaldehyde + 2 CO2
   Genes: 6134

427. no name ENZRXN0-7790
   a [protein] acetyl-L-lysine + NAD+ + H2O <=> nicotinamide + 3''-O-acetyl-ADP-ribose + a [protein]-L-lysine
   Genes: 8710

428. phosphate/succinate mitochondrial shuttle
   phosphate (Pi_CCO-MIT-LUM) + succinate (SUC_CCO-CYTOSOL) => phosphate (Pi_CCO-CYTOSOL) + succinate (SUC_CCO-MIT-LUM)
   Genes: 8682

429. no name _3.6.3.21-RXN
   H2O + ATP (ATP_CCO-CYTOSOL) + a polar amino acid (Polar-amino-acids_CCO-EXTRACELLULAR) <=> ADP (ADP_CCO-CYTOSOL) + phosphate (Pi_CCO-CYTOSOL) + a polar amino acid (Polar-amino-acids_CCO-CYTOSOL)
   Genes: 9813

430. no name _3.6.3.48-RXN
   an alpha factor (Alpha-factor_CCO-CYTOSOL) + ATP (ATP_CCO-CYTOSOL) + H2O <=> phosphate (Pi_CCO-CYTOSOL) + an alpha factor (Alpha-factor_CCO-EXTRACELLULAR) + ADP (ADP_CCO-CYTOSOL)
   Genes: 5496

431. phosphate mitochondrial permease
   phosphate (Pi_CCO-CYTOSOL) <=> phosphate (Pi_CCO-MIT-LUM)
   Genes: 1920

432. no name ENZRXN-14526
   succinate (SUC_CCO-MIT-LUM) + CoA + GTP <=> succinyl-CoA + GDP + phosphate (Pi_CCO-MIT-LUM)
   Genes: 9249 and 1106

433. succinyl CoA synthesis
   ATP (ATP_CCO-MIT-LUM) + CoA + succinate (SUC_CCO-MIT-LUM) <=> succinyl-CoA + ADP (ADP_CCO-MIT-LUM) + phosphate (Pi_CCO-MIT-LUM)
   Genes: (5741 or 1106) and 9249

434. phosphate/malate mitochondrial shuttle
   (S)-malate (MAL_CCO-CYTOSOL) + phosphate (Pi_CCO-MIT-LUM) <=> (S)-malate (MAL_CCO-MIT-LUM) + phosphate (Pi_CCO-CYTOSOL)
   Genes: 8682

435. malate/succinate mitochondrial shuttle
   (S)-malate (MAL_CCO-CYTOSOL) + succinate (SUC_CCO-MIT-LUM) <=> (S)-malate (MAL_CCO-MIT-LUM) + succinate (SUC_CCO-CYTOSOL)
   Genes: 8682

436. fumarate hydration
   (S)-malate (MAL_CCO-MIT-LUM) <=> Water mitochondrion + fumarate (FUM_CCO-MIT-LUM)
   Genes: 3379

437. succinate/fumarate mitochondrial shuttle
   succinate (SUC_CCO-CYTOSOL) + fumarate (FUM_CCO-MIT-LUM) => fumarate (FUM_CCO-CYTOSOL) + succinate (SUC_CCO-MIT-LUM)
   Genes: 7817

438. succinate:(acceptor) oxidoreductase
   fumarate (FUM_CCO-CYTOSOL) + FADH2 => FAD (FAD_CCO-MIT-LUM) + succinate (SUC_CCO-CYTOSOL)
   Genes: 6426

439. acyl-CoA dehydrogenase
   lauroyl-CoA (LAUROYLCOA-CPD_CCO-MIT-LUM) + FAD (FAD_CCO-MIT-LUM) => trans-dodec-2-enoyl-CoA + FADH2
   Genes: 7765 or 7766 or 7774

440. enoyl-CoA hydratase
   trans-dodec-2-enoyl-CoA + Water mitochondrion <=> (S)-3-hydroxydodecanoyl-CoA
   Genes: 3892

441. 3-hydroxyacyl-CoA dehydrogenase
   (S)-3-hydroxydodecanoyl-CoA + NAD+ => 3-oxododecanoyl-CoA + NADH
   Genes: 5712

442. 3-ketoacyl-CoA thiolase
   CoA + 3-oxododecanoyl-CoA => decanoyl-CoA (CPD-10267_CCO-MIT-LUM) + acetyl-CoA
   Genes: 3098 or 701